Phosphatidylinositol phosphate biosynthesis in Amycolatopsis keratiniphila

Class: Phospholipid metabolism. Proteins placed by automatic annotation (unreviewed entries).

Member. Genes: pgsA (AORI_4446, R4T3N9)
  1,2-di-(9Z-octadecenoyl)-sn-glycero-3-cytidine-5'-diphosphate + 1D-myo-inositol 3-phosphate = 1,2-di-(9Z-octadecenoyl)-sn-glycero-3-phospho-(1D-myo-inositol-3-phosphate) + CMP + H(+) [RHEA:61216]
  a CDP-1,2-diacyl-sn-glycerol + 1D-myo-inositol 3-phosphate = a 1,2-diacyl-sn-glycero-3-phospho-(1D-myo-inositol-3-phosphate) + CMP + H(+) [RHEA:60504]
